Organism: Castanea mollissima. Proteins placed by automatic annotation (unreviewed entries).

Sub-pathway: succinate from succinyl-CoA (ligase route)
Step 1 of 1: succinate--CoA ligase (ADP-forming) (EC 6.2.1.5). Genes: CMV_024288 (A0A8J4QF50), CMV_029503 (A0A8J4V7C9)
  succinate + ATP + CoA = succinyl-CoA + ADP + phosphate [RHEA:17661]

Sub-pathway: fumarate from succinate (eukaryal route)
Step 1 of 1: succinate dehydrogenase (EC 1.3.5.1). Genes: CMV_017524 (A0A8J4R4F2), CMV_016381 (A0A8J4VRR5)
  a quinone + succinate = fumarate + a quinol [RHEA:40523]

Pathway: tricarboxylic acid cycle (carbohydrate metabolism) in Castanea mollissima.
